L-proline degradation into L-glutamate in Methylomonas lenta

Class: Amino-acid degradation. Proteins placed by automatic annotation (unreviewed entries).

Sub-pathway: L-glutamate from L-proline
Step 2 of 2: L-glutamate gamma-semialdehyde dehydrogenase (EC 1.2.1.88); proline dehydrogenase (EC 1.5.5.2). Genes: A1359_09970 (A0A177NCT8)
  L-glutamate 5-semialdehyde + NAD(+) + H2O = L-glutamate + NADH + 2 H(+) [RHEA:30235]
  L-proline + a quinone = (S)-1-pyrroline-5-carboxylate + a quinol + H(+) [RHEA:23784]
